Organism: Mus musculus (translated from human by orthology)

Regulation collected from pathway and interaction resources:
1. Ar (Androgen receptor) regulates transcription of [this gene product] [HTRIdb; PMID 20610535]
2. Binding partners, no direction known: Tubg1 [HINT, IntAct; PMID 20360068, 26496610, 33961781, 35078983]

Target: Mzt1
Identifier: Q8BUR9
Protein name: Mitotic-spindle organizing protein 1